AMY2B: predicted functional interactions
Reactome functional interaction network. Organism: Homo sapiens.

AMY2B has a predicted functional interaction (classifier score) with AMY2A (0.93).